Gut microbiome atlas model msp_0069: Nicotinate and nicotinamide metabolism
Organism: Bacteroides vulgatus (metagenomic species pangenome msp_0069)
19 reactions.
The model file names no subsystems; reactions are grouped by the subsystem or pathway that their identifiers have in BiGG, VMH, KEGG or MetaCyc, so a group may be only a fragment of its pathway.

reaction | equation | compartment | EC | gene rule | PMID
rxn00076: NAD+ phosphohydrolase | H2O + NAD -> AMP + Nicotinamide ribonucleotide | cytosol | 3.6.1.22, 3.6.1.9 | - | -
rxn00105: ATP:nicotinamide-nucleotide adenylyltransferase | ATP + Nicotinamide ribonucleotide <-> NAD + PPi | cytosol | 2.7.7.1, 2.7.7.18 | - | -
rxn00941: Nicotinamide-nucleotide:pyrophosphate | PPi + Nicotinamide ribonucleotide <-> H+ + PRPP + Nicotinamide | cytosol | 2.4.2.12 | - | -
rxn02402: Nicotinate-nucleotide:pyrophosphate phosphoribosyltransferase | CO2 + PPi + Nicotinate ribonucleotide <-> 2 H+ + PRPP + Quinolinate | cytosol | 2.4.2.19 | - | -
rxn01646: N-Ribosylnicotinamide:orthophosphate ribosyltransferase | Phosphate + N-Ribosylnicotinamide <-> Nicotinamide + Ribose 1-phosphate | cytosol | 2.4.2.1 | - | -
rxn01647: Nicotinate D-ribonucleoside:orthophosphate ribosyltransferase | Phosphate + Nicotinate D-ribonucleoside <-> Niacin + Ribose 1-phosphate | cytosol | 2.4.2.1 | - | -
rxn01669: Nicotinamide-D-ribonucleotide amidohydrolase | H2O + Nicotinamide ribonucleotide -> NH3 + Nicotinate ribonucleotide | cytosol | 3.5.1.42 | - | -
rxn02155: ATP:nicotinamide-nucleotide adenylyltransferase | ATP + Nicotinate ribonucleotide <-> PPi + Deamido-NAD | cytosol | 2.7.7.1, 2.7.7.18 | - | -
rxn00138: Deamino-NAD+:ammonia ligase (AMP-forming) | ATP + NH3 + Deamido-NAD -> NAD + PPi + AMP | cytosol | 6.3.1.5 | - | -
rxn00190: Deamido-NAD+:L-glutamine amido-ligase (AMP-forming) | H2O + ATP + L-Glutamine + Deamido-NAD -> NAD + PPi + AMP + L-Glutamate | cytosol | 6.3.5.1 | - | -
rxn02154: Deamino-NAD+ nucleotidohydrolase | H2O + Deamido-NAD -> AMP + Nicotinate ribonucleotide | cytosol | 3.6.1.9, 3.6.1.22 | - | -
rxn02400: Nicotinate D-ribonucleotide phosphohydrolase | H2O + Nicotinate ribonucleotide -> Phosphate + H+ + Nicotinate D-ribonucleoside | cytosol | 3.1.3.5 | - | -
rxn01670: Nicotinamide ribonucleotide phosphohydrolase | H2O + Nicotinamide ribonucleotide -> Phosphate + H+ + N-Ribosylnicotinamide | cytosol | 3.1.3.5 | - | -
rxn00942: N-Ribosylnicotinamide ribohydrolase | H2O + N-Ribosylnicotinamide -> H+ + D-Ribose + Nicotinamide | cytosol | 3.2.2.1 | - | -
rxn00077: ATP:NAD+ 2'-phosphotransferase | ATP + NAD -> NADP + ADP | cytosol | 2.7.1.23 | - | -
rxn00338: L-aspartate oxidase | O2 + L-Aspartate -> H2O2 + H+ + Iminoaspartate | cytosol | 1.4.3.16 | - | -
rxn02988: quinolinate synthase | Glycerone-phosphate + Iminoaspartate -> 2 H2O + Phosphate + H+ + Quinolinate | cytosol | 2.5.1.72 | - | -
rxn05117: L-aspartate:NADP+ oxidoreductase (deaminating) | NADP + L-Aspartate -> NADPH + 2 H+ + Iminoaspartate | cytosol | 1.4.1.21 | - | -
rxn05119: L-aspartate:NAD+ oxidoreductase (deaminating) | NAD + L-Aspartate -> NADH + 2 H+ + Iminoaspartate | cytosol | 1.4.1.21 | - | -